Organism: Homo sapiens

Predicted complexes listed under this subunit:
CYP4B1, [this subunit] [hu.MAP3]

Subunit: NLRP10